Organism: Oropetium thomaeum
Source: MapMan bin assignment (PLAZA 5.0)

Genes assigned to this bin (1):
- Ot_Chr2_g06404

MapMan bin: RNA biosynthesis > RNA polymerase II-dependent transcription > transcription co-activation > MEDIATOR complex > head module > component MED8
Identifier: 15.3.4.4.1.2
Parent bin: RNA biosynthesis > RNA polymerase II-dependent transcription > transcription co-activation > MEDIATOR complex > head module
